A KEGG organism pathway
Organism: Brevundimonas sp. AJA228-03 (Prokaryotes > Bacteria > Alphaproteobacteria > Brevundimonas)
Genes are placed on KEGG's reference pathway by orthology. The organism may not use every step.

Genes
  HZ989_09190: TolC family outer membrane protein [K12340]
  HZ989_03875: hypothetical protein [K02453]
  gspD (HZ989_05370): type II secretion system secretin GspD [K02453]
  HZ989_05365: hypothetical protein [K02452]
  HZ989_04075: type II secretion system F family protein [K02455]
  HZ989_05330: type II secretion system F family protein [K02455]
  gspG (HZ989_03890): type II secretion system major pseudopilin GspG [K02456]
  HZ989_03895: type II secretion system protein [K02456]
  gspG (HZ989_05350): type II secretion system major pseudopilin GspG [K02456]
  HZ989_05355: prepilin-type N-terminal cleavage/methylation domain-containing protein [K02457]
  HZ989_04080: prepilin-type N-terminal cleavage/methylation domain-containing protein [K02458]
  gspI (HZ989_05360): type II secretion system minor pseudopilin GspI [K02458]
  HZ989_05315: hypothetical protein [K02459]
  HZ989_05390: general secretion pathway protein GspK [K02460]
  HZ989_05345: hypothetical protein [K02461]
  HZ989_05340: type II secretion system protein M [K02462]
  tadA (HZ989_04065): Flp pilus assembly complex ATPase component TadA [K02454; EC 7.4.2.8]
  gspE (HZ989_05335): type II secretion system ATPase GspE [K02454; EC 7.4.2.8]
  secD (HZ989_12145): protein translocase subunit SecD [K03072]
  secF (HZ989_12140): protein translocase subunit SecF [K03074]
  secE (HZ989_09100): preprotein translocase subunit SecE [K03073]
  secG (HZ989_10165): preprotein translocase subunit SecG [K03075]
  secY (HZ989_06635): preprotein translocase subunit SecY [K03076]
  yajC (HZ989_12150): preprotein translocase subunit YajC [K03210]
  yidC (HZ989_01470): membrane protein insertase YidC [K03217]
  secA (HZ989_01805): preprotein translocase subunit SecA [K03070; EC 7.4.2.8]
  ftsY (HZ989_02325): signal recognition particle-docking protein FtsY [K03110]
  secB (HZ989_02515): protein-export chaperone SecB [K03071]
  ffh (HZ989_03630): signal recognition particle protein [K03106; EC 3.6.5.4]
  HZ989_11805: twin-arginine translocase TatA/TatE family subunit [K03116]
  tatB (HZ989_11800): twin-arginine translocase subunit TatB [K03117]
  tatC (HZ989_11795): twin-arginine translocase subunit TatC [K03118]
  HZ989_07450: lytic transglycosylase domain-containing protein [K03194]
  HZ989_07445: TrbC/VIRB2 family protein [K03197]
  HZ989_07435: type IV secretion system protein VirB3 [K03198]
  HZ989_07425: type IV secretion system protein [K03200]
  HZ989_07400: TrbG/VirB9 family P-type conjugative transfer protein [K03204]
  HZ989_07415: type IV secretion system protein [K03201]
  HZ989_07405: virB8 family protein [K03203]
  virB10 (HZ989_07395): type IV secretion system protein VirB10 [K03195]
  HZ989_07430: VirB4 family type IV secretion/conjugal transfer ATPase [K03199; EC 7.4.2.8]
  virB11 (HZ989_07390): P-type DNA transfer ATPase VirB11 [K03196; EC 7.4.2.8]
  HZ989_07385: type IV secretory system conjugative DNA transfer family protein [K03205; EC 7.4.2.8]

The pathway described above: Bacterial secretion system - Brevundimonas sp. AJA228-03
KEGG pathway brea03070
Class: Environmental Information Processing > Membrane transport
